Redox homeostasis > ascorbate-based redox regulation > ascorbate metabolism > L-gulose and D-gluconorate biosynthesis pathways
Panicum hallii, MapMan bin assignment (PLAZA 5.0)

Identifier: 10.5.6.2
Parent bin: Redox homeostasis > ascorbate-based redox regulation > ascorbate metabolism
Child terms with annotated genes: Redox homeostasis > ascorbate-based redox regulation > ascorbate metabolism > L-gulose and D-gluconorate biosynthesis pathways > L-gulono-1,4-lactone oxidase (GULLO) (8)

Redox homeostasis > ascorbate-based redox regulation > ascorbate metabolism > L-gulose and D-gluconorate biosynthesis pathways > L-gulono-1,4-lactone oxidase (GULLO) (8):
- Pahal.1G019900
- Pahal.1G130400
- Pahal.3G251800
- Pahal.6G013200
- Pahal.6G107400
- Pahal.6G183200
- Pahal.6G190800
- Pahal.9G183800
